Riboflavin biosynthesis in Natronorubrum sulfidifaciens JCM 14089

Class: Cofactor biosynthesis. Proteins placed by automatic annotation (unreviewed entries).

Sub-pathway: 2-hydroxy-3-oxobutyl phosphate from D-ribulose 5-phosphate
Step 1 of 1: 3,4-dihydroxy-2-butanone-4-phosphate synthase (EC 4.1.99.12). Genes: C495_03015 (L9WG31)
  D-ribulose 5-phosphate = (2S)-2-hydroxy-3-oxobutyl phosphate + formate + H(+) [RHEA:18457]

Sub-pathway: riboflavin from 2-hydroxy-3-oxobutyl phosphate and 5-amino-6-(D-ribitylamino)uracil
Step 1 of 2: 6,7-dimethyl-8-ribityllumazine synthase (EC 2.5.1.78). Genes: ribH (C495_11669, L9W5D4)
  (2S)-2-hydroxy-3-oxobutyl phosphate + 5-amino-6-(D-ribitylamino)uracil = 6,7-dimethyl-8-(1-D-ribityl)lumazine + phosphate + 2 H2O + H(+) [RHEA:26152]

Not placed at a step:
Member: 2,5-diamino-6-(ribosylamino)-4(3H)-pyrimidinone 5'-phosphate reductase (EC 1.1.1.302). Genes: C495_00875 (L9WJ50)
  2,5-diamino-6-(1-D-ribitylamino)pyrimidin-4(3H)-one 5'-phosphate + NADP(+) = 2,5-diamino-6-(1-D-ribosylamino)pyrimidin-4(3H)-one 5'-phosphate + NADPH + H(+) [RHEA:27278]
  2,5-diamino-6-(1-D-ribitylamino)pyrimidin-4(3H)-one 5'-phosphate + NAD(+) = 2,5-diamino-6-(1-D-ribosylamino)pyrimidin-4(3H)-one 5'-phosphate + NADH + H(+) [RHEA:27274]
